A KEGG organism pathway
Organism: Seonamhaeicola sp. S2-3 (Prokaryotes > Bacteria > Bacteroidota > Seonamhaeicola)
Genes are placed on KEGG's reference pathway by orthology. The organism may not use every step.

## Reaction sequence 1
1. Propanoyl-CoA => (S)-Methylmalonyl-CoA. ATP + Propanoyl-CoA + HCO3- <=> ADP + Orthophosphate + (S)-Methylmalonyl-CoA (R01859, EC 6.4.1.3). Catalysed by propionyl-CoA carboxylase beta subunit: BWZ22_00950.
2. (S)-Methylmalonyl-CoA <=> (R)-Methylmalonyl-CoA. (R)-Methylmalonyl-CoA <=> (S)-Methylmalonyl-CoA (R02765, EC 5.1.99.1). Catalysed by methylmalonyl-CoA/ethylmalonyl-CoA epimerase: BWZ22_06630.
3. (R)-Methylmalonyl-CoA <=> Succinyl-CoA (R00833, EC 5.4.99.2). Catalysed by methylmalonyl-CoA mutase: BWZ22_04255.

## Further reactions
(Z)-But-2-ene-1,2,3-tricarboxylate <=> (2S,3R)-3-Hydroxybutane-1,2,3-tricarboxylate. (2S,3R)-3-Hydroxybutane-1,2,3-tricarboxylate <=> (Z)-But-2-ene-1,2,3-tricarboxylate + H2O (R04425, EC 4.2.1.99). Catalysed by aconitate hydratase 2 / 2-methylisocitrate dehydratase: BWZ22_00525; aconitate hydratase A / 2-methylisocitrate dehydratase: BWZ22_00510.
Propanoyl-CoA <=> Propionyladenylate. Propionyladenylate + CoA <=> AMP + Propanoyl-CoA (R00926, EC 6.2.1.1). Catalysed by acetyl-CoA synthetase: BWZ22_00975.
Propionyladenylate <=> Propanoate. ATP + Propanoate <=> Diphosphate + Propionyladenylate (R01354, EC 6.2.1.1). Catalysed by acetyl-CoA synthetase: BWZ22_00975.
Propanoyl phosphate <=> Propanoyl-CoA. Propanoyl-CoA + Orthophosphate <=> Propanoyl phosphate + CoA (R00921, EC 2.3.1.8). Catalysed by phosphate acetyltransferase: BWZ22_09495.
2-Oxobutanoate <=> Propanoyl-CoA. 2-Oxobutanoate + CoA <=> Propanoyl-CoA + Formate (R06987, EC 2.3.1.54). Catalysed by formate C-acetyltransferase: BWZ22_10970.
Thiamin diphosphate + 2-Oxobutanoate => 2-(alpha-Hydroxypropyl)thiamine diphosphate. 2-Oxobutanoate + Thiamin diphosphate <=> 2-(alpha-Hydroxypropyl)thiamine diphosphate + CO2 (R10996, EC 1.2.4.4). Catalysed by 2-oxoisovalerate dehydrogenase E1 component: BWZ22_14230.
2-(alpha-Hydroxypropyl)thiamine diphosphate + Enzyme N6-(lipoyl)lysine <=> Enzyme N6-(S-propyldihydrolipoyl)lysine + Thiamin diphosphate (R10997, EC 1.2.4.4). Catalysed by 2-oxoisovalerate dehydrogenase E1 component: BWZ22_14230.
Enzyme N6-(dihydrolipoyl)lysine => Enzyme N6-(lipoyl)lysine. Enzyme N6-(dihydrolipoyl)lysine + NAD+ <=> Enzyme N6-(lipoyl)lysine + NADH + H+ (R07618, EC 1.8.1.4). Catalysed by dihydrolipoyl dehydrogenase: BWZ22_12190, BWZ22_12555.
Propanoate <=> Propanoyl phosphate. ATP + Propanoate <=> ADP + Propanoyl phosphate (R01353, EC 2.7.2.1). Catalysed by acetate kinase: BWZ22_09490.
Acetyl-CoA => Malonyl-CoA. ATP + Acetyl-CoA + HCO3- <=> ADP + Orthophosphate + Malonyl-CoA (R00742, EC 6.4.1.2). Catalysed by acetyl-CoA carboxylase, biotin carboxylase subunit: BWZ22_06580; acetyl-CoA carboxylase carboxyl transferase subunit alpha: BWZ22_00705; acetyl-CoA carboxylase carboxyl transferase subunit beta: BWZ22_11890; acetyl-CoA carboxylase biotin carboxyl carrier protein: BWZ22_06585.
Succinate <=> Succinyl-CoA. ATP + Succinate + CoA <=> ADP + Orthophosphate + Succinyl-CoA (R00405, EC 6.2.1.5). Catalysed by succinyl-CoA synthetase alpha subunit: BWZ22_14580; succinyl-CoA synthetase beta subunit: BWZ22_01150.
Glycerone phosphate => Methylglyoxal. Glycerone phosphate <=> Methylglyoxal + Orthophosphate (R01016, EC 4.2.3.3). Catalysed by methylglyoxal synthase: BWZ22_06080.
Methylglyoxal => Hydroxyacetone. Methylglyoxal + NADPH + H+ <=> Hydroxyacetone + NADP+ (R02528, EC 1.1.1.-). Catalysed by NADP-dependent alcohol dehydrogenase: BWZ22_14400.

The pathway described above: Propanoate metabolism - Seonamhaeicola sp. S2-3
KEGG pathway seon00640
Class: Metabolism > Carbohydrate metabolism
